Synthesis of IP2, IP, and Ins in the cytosol

Organism: Schizosaccharomyces pombe
Source: Reactome R-SPO-1855183; GO: inositol phosphate metabolic process (GO:0043647)

Inferred computationally, by protein orthology, from the curated human pathway; names of forms and residue numbers follow that pathway's proteins.

Parent pathway: Inositol phosphate metabolism

Evidence (PubMed): 15024000, 20414202, 17068342, 11331907

Steps (the source gives no order):

1. I(1,4,5)P3 is dephosphorylated to I(1,4)P2 by INPP5A/B at the plasma membrane
Equation: H2O + IP3 → Pi + I(1,4)P2
Compartment: cytosol
Enzyme or catalyst: INPP5B(1-990) (SPAC9G1.10c) [plasma membrane], inositol-1,4,5-trisphosphate 5-phosphatase activity (EC 3.1.3.56)
Where:
  IP3 = 1D-myo-inositol 1,4,5-trisphosphate(6-)
  I(1,4)P2 = 1D-myo-inositol 1,4-bisphosphate(4-)
Evidence (PubMed): 7721860, 15474001, 1718960, 8006039
Follows, from another pathway: PI(4,5)P2 is hydrolysed to I(1,4,5)P3 and DAG by cytosolic PLC[2] at the plasma membrane (in Synthesis of IP3 and IP4 in the cytosol); PI(4,5)P2 is hydrolysed to I(1,4,5)P3 and DAG by tethered PLC[1] at the plasma membrane (in Synthesis of IP3 and IP4 in the cytosol)

2. I(1,4,5)P3 is dephosphorylated to I(1,4)P2 by INPP5(4) in the cytosol
Equation: H2O + IP3 → Pi + I(1,4)P2
Compartment: cytosol
Enzyme or catalyst: INPP5(4), inositol-1,4,5-trisphosphate 5-phosphatase activity (EC 3.1.3.56)
Where:
  INPP5(4) = any of OCRL (SPAC9G1.10c), syj1(1-1573)
Evidence (PubMed): 15474001, 10593988, 7761412, 9430698
Follows, from another pathway: PI(4,5)P2 is hydrolysed to I(1,4,5)P3 and DAG by cytosolic PLC[2] at the plasma membrane (in Synthesis of IP3 and IP4 in the cytosol); PI(4,5)P2 is hydrolysed to I(1,4,5)P3 and DAG by tethered PLC[1] at the plasma membrane (in Synthesis of IP3 and IP4 in the cytosol)

Members (2): SPAC9G1.10c, syj1